Pathway: One carbon pool by folate - Thermocrinis albus
KEGG pathway tal00670
Organism: Thermocrinis albus (Prokaryotes > Bacteria > Aquificota > Thermocrinis)
Genes are placed on KEGG's reference pathway by orthology. The organism may not use every step.
Class: Metabolism > Metabolism of cofactors and vitamins

C1-unit interconversion, prokaryotes (module M00140, partly present)
Step 1: Tetrahydrofolate <=> 5,10-Methylenetetrahydrofolate. 5,10-Methylenetetrahydrofolate + Glycine + H2O <=> Tetrahydrofolate + L-Serine (R00945, EC 2.1.2.1). Catalysed by glycine hydroxymethyltransferase: Thal_0446.
Step 2: 5,10-Methylenetetrahydrofolate <=> 5,10-Methenyltetrahydrofolate. 5,10-Methylenetetrahydrofolate + NADP+ <=> 5,10-Methenyltetrahydrofolate + NADPH (R01220, EC 1.5.1.5). Catalysed by methylenetetrahydrofolate dehydrogenase (NADP+) / methenyltetrahydrofolate cyclohydrolase: Thal_0342.
Step 3: 5,10-Methenyltetrahydrofolate <=> 10-Formyltetrahydrofolate. 5,10-Methenyltetrahydrofolate + H2O <=> 10-Formyltetrahydrofolate + H+ (R01655, EC 3.5.4.9). Catalysed by methylenetetrahydrofolate dehydrogenase (NADP+) / methenyltetrahydrofolate cyclohydrolase: Thal_0342.
Step 4: 10-Formyltetrahydrofolate <=> Tetrahydrofolate. Reaction R00943. No gene is listed for this step.

Methionine degradation (module M00035, partly present)
Step 1: L-Methionine => S-Adenosyl-L-methionine. Orthophosphate + Diphosphate + S-Adenosyl-L-methionine <=> ATP + L-Methionine + H2O (R00177, EC 2.5.1.6). Catalysed by S-adenosylmethionine synthetase: Thal_0380, Thal_0391.
Step 2: S-Adenosyl-L-methionine => S-Adenosyl-L-homocysteine. Reaction R04858. No gene is listed for this step.
Step 3: S-Adenosyl-L-homocysteine => L-Homocysteine. S-Adenosyl-L-homocysteine + H2O <=> Adenosine + L-Homocysteine (R00192, EC 3.13.2.1). Catalysed by adenosylhomocysteinase: Thal_0182.
Step 4: L-Serine + L-Homocysteine => L-Cystathionine. Reaction R01290. No gene is listed for this step.

Further reactions
- Tetrahydrofolate <=> 5,10-Methylenetetrahydrofolate. [Protein]-S8-aminomethyldihydrolipoyllysine + Tetrahydrofolate <=> Dihydrolipoylprotein + 5,10-Methylenetetrahydrofolate + Ammonia (R04125, EC 2.1.2.10). Catalysed by glycine cleavage system T protein (aminomethyltransferase): Thal_0181.
- 5,10-Methylenetetrahydrofolate <=> Tetrahydrofolate. 5,10-Methylenetetrahydrofolate + dUMP + NADPH + H+ <=> Tetrahydrofolate + dTMP + NADP+ (R06613, EC 2.1.1.148). Catalysed by thymidylate synthase (FAD): Thal_0890.
- 5,10-Methylenetetrahydrofolate => 5-Methyltetrahydrofolate. 5-Methyltetrahydrofolate + NAD+ <=> 5,10-Methylenetetrahydrofolate + NADH + H+ (R07168, EC 1.5.1.54). Catalysed by methylenetetrahydrofolate reductase (NADH): Thal_0525.
- 5,10-Methenyltetrahydrofolate => Folinic acid. Folinic acid <=> 5,10-Methenyltetrahydrofolate + H2O (R02300, EC 2.1.2.10). Catalysed by glycine cleavage system T protein (aminomethyltransferase): Thal_0181.
- Folinic acid => 5,10-Methenyltetrahydrofolate. ATP + Folinic acid + H+ <=> ADP + Orthophosphate + 5,10-Methenyltetrahydrofolate (R02301, EC 6.3.3.2). Catalysed by 5-formyltetrahydrofolate cyclo-ligase: Thal_0219.
- 5,10-Methenyltetrahydrofolate => Tetrahydrofolate. 5'-Phosphoribosylglycinamide + 5,10-Methenyltetrahydrofolate + H2O <=> 5'-Phosphoribosyl-N-formylglycinamide + Tetrahydrofolate (R04326, EC 2.1.2.2). Catalysed by phosphoribosylglycinamide formyltransferase 1: Thal_0389.
- 10-Formyltetrahydrofolate <=> Tetrahydrofolate. 10-Formyltetrahydrofolate + 5'-Phosphoribosylglycinamide <=> Tetrahydrofolate + 5'-Phosphoribosyl-N-formylglycinamide (R04325, EC 2.1.2.2). Catalysed by phosphoribosylglycinamide formyltransferase 1: Thal_0389.
- 10-Formyltetrahydrofolate <=> Tetrahydrofolate. 10-Formyltetrahydrofolate + 1-(5'-Phosphoribosyl)-5-amino-4-imidazolecarboxamide <=> Tetrahydrofolate + 1-(5'-Phosphoribosyl)-5-formamido-4-imidazolecarboxamide (R04560, EC 2.1.2.3). Catalysed by phosphoribosylaminoimidazolecarboxamide formyltransferase / IMP cyclohydrolase: Thal_1582.

Other genes on the map
- Thal_0941: Glycine dehydrogenase (decarboxylating) [K00282; EC 1.4.4.2]
- Thal_1222: Glycine dehydrogenase (decarboxylating) [K00283; EC 1.4.4.2]
- Thal_1190: dihydrolipoamide dehydrogenase [K00382; EC 1.8.1.4]
- Thal_0676: glycine cleavage H-protein [K02437]
- Thal_0942: glycine cleavage system H protein [K02437]
- Thal_0965: glycine cleavage H-protein [K02437]
- Thal_1339: glycine cleavage H-protein [K02437]
- Thal_1342: glycine cleavage H-protein [K02437]

Modules complete in this genome
- Glycine cleavage system (M00621)
